Heme O biosynthesis in Roseospira marina

Class: Porphyrin-containing compound metabolism. Proteins placed by automatic annotation (unreviewed entries).

Sub-pathway: heme O from protoheme
Step 1 of 1: heme o synthase (EC 2.5.1.141). Genes: cyoE (F1188_07265, A0A5M6ID61)
  heme b + (2E,6E)-farnesyl diphosphate + H2O = Fe(II)-heme o + diphosphate [RHEA:28070]
